Pathway: Amino sugar and nucleotide sugar metabolism - Fimbriimonas ginsengisoli
KEGG pathway fgi00520
Organism: Fimbriimonas ginsengisoli (Prokaryotes > Bacteria > Armatimonadota > Fimbriimonas)
Derived from the reference map by orthology, which does not show that the pathway is active here.
Class: Metabolism > Glycan biosynthesis and metabolism

UDP-MurNAc biosynthesis, Fru-6P => UDP-MurNAc (module M00995, complete in this genome)
Step 1: D-Fructose 6-phosphate => D-Glucosamine 6-phosphate. L-Glutamine + D-Fructose 6-phosphate <=> L-Glutamate + D-Glucosamine 6-phosphate (R00768, EC 2.6.1.16). Catalysed by glutamine---fructose-6-phosphate transaminase (isomerizing): OP10G_3927, OP10G_3175.
Step 2: D-Glucosamine 6-phosphate <=> alpha-D-Glucosamine 1-phosphate. alpha-D-Glucosamine 1-phosphate <=> D-Glucosamine 6-phosphate (R02060, EC 5.4.2.10). Catalysed by phosphoglucosamine mutase: OP10G_4459.
Step 3: alpha-D-Glucosamine 1-phosphate => N-Acetyl-alpha-D-glucosamine 1-phosphate. Acetyl-CoA + alpha-D-Glucosamine 1-phosphate <=> CoA + N-Acetyl-alpha-D-glucosamine 1-phosphate (R05332, EC 2.3.1.157). Catalysed by bifunctional UDP-N-acetylglucosamine pyrophosphorylase / glucosamine-1-phosphate N-acetyltransferase: OP10G_4673.
Step 4: N-Acetyl-alpha-D-glucosamine 1-phosphate => UDP-N-acetyl-alpha-D-glucosamine. UTP + N-Acetyl-alpha-D-glucosamine 1-phosphate <=> Diphosphate + UDP-N-acetyl-alpha-D-glucosamine (R00416, EC 2.7.7.23). Catalysed by bifunctional UDP-N-acetylglucosamine pyrophosphorylase / glucosamine-1-phosphate N-acetyltransferase: OP10G_4673.
Step 5: UDP-N-acetyl-alpha-D-glucosamine => UDP-N-acetyl-3-(1-carboxyvinyl)-D-glucosamine. Phosphoenolpyruvate + UDP-N-acetyl-alpha-D-glucosamine <=> UDP-N-acetyl-3-(1-carboxyvinyl)-D-glucosamine + Orthophosphate (R00660, EC 2.5.1.7). Catalysed by UDP-N-acetylglucosamine 1-carboxyvinyltransferase: OP10G_4265.
Step 6: UDP-N-acetyl-3-(1-carboxyvinyl)-D-glucosamine => UDP-N-acetylmuramate. UDP-N-acetylmuramate + NAD+ <=> UDP-N-acetyl-3-(1-carboxyvinyl)-D-glucosamine + NADH + H+ (R03191, EC 1.3.1.98). Catalysed by UDP-N-acetylmuramate dehydrogenase: OP10G_3670. Alternatively: UDP-N-acetylmuramate + NADP+ <=> UDP-N-acetyl-3-(1-carboxyvinyl)-D-glucosamine + NADPH + H+ (R03192, EC 1.3.1.98). Catalysed by UDP-N-acetylmuramate dehydrogenase: OP10G_3670.

GDP-D-Rha4N biosynthesis, Fru-6P => GDP-D-Rha4N (module M01006, complete in this genome)
Step 1: D-Fructose 6-phosphate <=> D-Mannose 6-phosphate. D-Mannose 6-phosphate <=> D-Fructose 6-phosphate (R00772, EC 5.3.1.8). Catalysed by glucose/mannose-6-phosphate isomerase: OP10G_2172.
Step 2: D-Mannose 6-phosphate <=> D-Mannose 1-phosphate (R01818, EC 5.4.2.8). Catalysed by mannose-1-phosphate guanylyltransferase / phosphomannomutase: OP10G_1430.
Step 3: D-Mannose 1-phosphate <=> GDP-mannose. GTP + D-Mannose 1-phosphate <=> Diphosphate + GDP-mannose (R00885, EC 2.7.7.13). Catalysed by mannose-1-phosphate guanylyltransferase: OP10G_0957; mannose-1-phosphate guanylyltransferase / phosphomannomutase: OP10G_1430.
Step 4: GDP-mannose => GDP-4-dehydro-6-deoxy-D-mannose. GDP-mannose <=> GDP-4-dehydro-6-deoxy-D-mannose + H2O (R00888, EC 4.2.1.47). Catalysed by GDPmannose 4,6-dehydratase: OP10G_3292, OP10G_3266.
Step 5: GDP-4-dehydro-6-deoxy-D-mannose => GDP-4-amino-4,6-dideoxy-alpha-D-mannose. GDP-4-amino-4,6-dideoxy-alpha-D-mannose + 2-Oxoglutarate <=> GDP-4-dehydro-6-deoxy-D-mannose + L-Glutamate (R10460, EC 2.6.1.102). Catalysed by perosamine synthetase: OP10G_3277.

UDP-Gal biosynthesis, Gal => UDP-Gal (module M00554, complete in this genome)
Step 1: alpha-D-Galactose => alpha-D-Galactose 1-phosphate. ATP + alpha-D-Galactose <=> ADP + alpha-D-Galactose 1-phosphate (R01092, EC 2.7.1.6). Catalysed by galactokinase: OP10G_4410.
Step 2: alpha-D-Galactose 1-phosphate <=> UDP-alpha-D-galactose. UDP-glucose + alpha-D-Galactose 1-phosphate <=> D-Glucose 1-phosphate + UDP-alpha-D-galactose (R00955, EC 2.7.7.12). Catalysed by UDPglucose--hexose-1-phosphate uridylyltransferase: OP10G_1601.

UDP-GlcA/GalA biosynthesis, UDP-Glc => UDP-GlcA => UDP-GalA (module M00999, complete in this genome)
Step 1: UDP-glucose => UDP-glucuronate. UDP-glucose + H2O + 2 NAD+ <=> UDP-glucuronate + 2 NADH + 2 H+ (R00286, EC 1.1.1.22). Catalysed by UDPglucose 6-dehydrogenase: OP10G_3325.
Step 2: UDP-glucuronate <=> UDP-D-galacturonate (R01385, EC 5.1.3.6). Catalysed by UDP-glucuronate 4-epimerase: OP10G_1459.

GDP-L-Fuc biosynthesis, L-Fuc => GDP-L-Fuc (module M01001, complete in this genome)
Step 1: L-Fucose => L-Fucose 1-phosphate. ATP + L-Fucose <=> ADP + L-Fucose 1-phosphate (R03161, EC 2.7.1.52). Catalysed by fucokinase / fucose-1-phosphate guanylyltransferase: OP10G_0382.
Step 2: L-Fucose 1-phosphate <=> GDP-L-fucose. GTP + L-Fucose 1-phosphate <=> Diphosphate + GDP-L-fucose (R01951, EC 2.7.7.30). Catalysed by fucokinase / fucose-1-phosphate guanylyltransferase: OP10G_0382.

UDP-Glc biosynthesis, Glc => UDP-Glc (module M00549, partly present)
Step 1: alpha-D-Glucose => alpha-D-Glucose 6-phosphate. ATP + alpha-D-Glucose <=> ADP + alpha-D-Glucose 6-phosphate (R01786, EC 2.7.1.2). Catalysed by glucokinase: OP10G_0478.
Step 2: alpha-D-Glucose 6-phosphate <=> D-Glucose 1-phosphate. Reaction R00959. No gene is listed for this step.
Step 3: D-Glucose 1-phosphate <=> UDP-glucose. UTP + D-Glucose 1-phosphate <=> Diphosphate + UDP-glucose (R00289, EC 2.7.7.9). Catalysed by UTP--glucose-1-phosphate uridylyltransferase: OP10G_4627.

Further reactions
- UDP-glucose <=> UDP-alpha-D-galactose (R00291, EC 5.1.3.2). Catalysed by UDP-glucose 4-epimerase: OP10G_1383, OP10G_4039, OP10G_1480.
- UDP-N-acetyl-alpha-D-glucosamine <=> UDP-N-acetyl-D-mannosamine (R00420, EC 5.1.3.14). Catalysed by UDP-N-acetylglucosamine 2-epimerase (non-hydrolysing): OP10G_3015.
- Chitin => N-Acetyl-D-glucosamine. Chitin + H2O <=> N-Acetyl-D-glucosamine + Chitin (R01206, EC 3.2.1.14). Catalysed by chitinase: OP10G_1035.
- N-Acetyl-D-mannosamine => N-Acetyl-D-mannosamine 6-phosphate. ATP + N-Acetyl-D-mannosamine <=> ADP + N-Acetyl-D-mannosamine 6-phosphate (R02705, EC 2.7.1.60). Catalysed by N-acetylmannosamine-6-phosphate 2-epimerase / N-acetylmannosamine kinase: OP10G_2272.
- N-Acetyl-D-mannosamine 6-phosphate <=> N-Acetyl-D-glucosamine 6-phosphate. N-Acetyl-D-glucosamine 6-phosphate <=> N-Acetyl-D-mannosamine 6-phosphate (R02087, EC 5.1.3.9). Catalysed by N-acetylmannosamine-6-phosphate 2-epimerase / N-acetylmannosamine kinase: OP10G_2272.
- Chitin => Chitobiose. Chitin + H2O <=> Chitobiose + Chitin (R02334, EC 3.2.1.14). Catalysed by chitinase: OP10G_1035.
- Chitobiose => N-Acetyl-D-glucosamine. Chitobiose + H2O <=> 2 N-Acetyl-D-glucosamine (R00022, EC 3.2.1.52). Catalysed by hexosaminidase: OP10G_1321, OP10G_1938, OP10G_4212.
- N-Acetylmuramic acid 6-phosphate <=> N-Acetyl-D-glucosamine 6-phosphate. (R)-Lactate + N-Acetyl-D-glucosamine 6-phosphate <=> N-Acetylmuramic acid 6-phosphate + H2O (R08555, EC 4.2.1.126). Catalysed by N-acetylmuramic acid 6-phosphate etherase: OP10G_4738.
- alpha-D-Glucose 6-phosphate <=> beta-D-Fructose 6-phosphate (R02740, EC 5.3.1.9). Catalysed by glucose-6-phosphate isomerase: OP10G_4093; glucose-6-phosphate isomerase, archaeal: OP10G_2507; glucose/mannose-6-phosphate isomerase: OP10G_2172.
- alpha-D-Glucose 6-phosphate <=> D-Fructose 6-phosphate (R13199, EC 5.3.1.9). Catalysed by glucose-6-phosphate isomerase: OP10G_4093; glucose-6-phosphate isomerase, archaeal: OP10G_2507; glucose/mannose-6-phosphate isomerase: OP10G_2172.
- 1,4-beta-D-Xylan => D-Xylose. D-Xylose + 1,4-beta-D-Xylan <=> 1,4-beta-D-Xylan + H2O (R01433, EC 3.2.1.37). Catalysed by xylan 1,4-beta-xylosidase: OP10G_0310, OP10G_2324, OP10G_4146, OP10G_0907; xylan 1,4-beta-xylosidase: OP10G_2562.
- Arabinan => L-Arabinose. Arabinan + H2O <=> Arabinan + L-Arabinose (R01762, EC 3.2.1.55). Catalysed by alpha-L-arabinofuranosidase: OP10G_1702, OP10G_0318, OP10G_3758, OP10G_1102, OP10G_0658; arabinoxylan arabinofuranohydrolase: OP10G_0287.
- GDP-L-fucose <=> GDP-4-dehydro-6-deoxy-D-mannose. GDP-L-fucose + NADP+ <=> GDP-4-dehydro-6-deoxy-D-mannose + NADPH + H+ (R05692, EC 1.1.1.271). Catalysed by GDP-L-fucose synthase: OP10G_3267.
- D-Fructose => D-Fructose 6-phosphate. ATP + D-Fructose <=> ADP + D-Fructose 6-phosphate (R00760, EC 2.7.1.4). Catalysed by fructokinase: OP10G_0022.

Other genes on the map
- OP10G_3931: oxidoreductase domain protein [K13020; EC 1.1.1.335]
- OP10G_3270: UDP-N-acetyl-D-glucosamine 2-epimerase, UDP-hydrolysing [K18429; EC 3.2.1.184]
- OP10G_3269: NeuB family protein [K18430; EC 2.5.1.101]
- OP10G_3322: Nucleoside-diphosphate-sugar epimerase [K12454; EC 5.1.3.10]

Modules complete in this genome
- UDP-Gal biosynthesis, Gal => UDP-Gal (M00554)
- UDP-GlcNAc biosynthesis, prokaryotes, Fru-6P => UDP-GlcNAc (M00909)
- UDP-MurNAc biosynthesis, Fru-6P => UDP-MurNAc (M00995)
- UDP-GlcA/GalA biosynthesis, UDP-Glc => UDP-GlcA => UDP-GalA (M00999)
- GDP-D-Rha4N biosynthesis, Fru-6P => GDP-D-Rha4N (M01006)
- UDP-Galf biosynthesis, UDP-Glc => UDP-Galf (M01004)
- GDP-L-Fuc biosynthesis, L-Fuc => GDP-L-Fuc (M01001)
- GDP-Man biosynthesis, Fru-6P => GDP-Man (M01000)
